Amino acid metabolism > biosynthesis > shikimate family
Oryza alta, MapMan bin assignment (PLAZA 5.0)

Identifier: 4.1.5
Parent bin: Amino acid metabolism > biosynthesis
Child terms with annotated genes: Amino acid metabolism > biosynthesis > shikimate family > shikimate pathway (27); Amino acid metabolism > biosynthesis > shikimate family > phenylalanine and tyrosine (29); Amino acid metabolism > biosynthesis > shikimate family > tryptophan (30)

Amino acid metabolism > biosynthesis > shikimate family > shikimate pathway (27):
- GWHGAZTO001586
- GWHGAZTO002699
- GWHGAZTO002702
- GWHGAZTO009855
- GWHGAZTO015311
- GWHGAZTO020797
- GWHGAZTO023154
- GWHGAZTO024383
- GWHGAZTO031725
- GWHGAZTO036789
- GWHGAZTO037627
- GWHGAZTO041613
- GWHGAZTO045096
- GWHGAZTO045671
- GWHGAZTO049042
- GWHGAZTO052498
- GWHGAZTO052918
- GWHGAZTO055124
- GWHGAZTO062117
- GWHGAZTO067196
- GWHGAZTO072420
- GWHGAZTO074499
- GWHGAZTO085692
- GWHGAZTO086461
- GWHGAZTO092609
- GWHGAZTO095687
- GWHGAZTO098901

Amino acid metabolism > biosynthesis > shikimate family > phenylalanine and tyrosine (29):
GWHGAZTO001878, GWHGAZTO005218, GWHGAZTO006190, GWHGAZTO009457, GWHGAZTO015592, GWHGAZTO016837, GWHGAZTO023456, GWHGAZTO029400, GWHGAZTO039178, GWHGAZTO039179, GWHGAZTO044138, GWHGAZTO048717, GWHGAZTO052780, GWHGAZTO052787, GWHGAZTO057557, GWHGAZTO058512, GWHGAZTO061770, GWHGAZTO067448, GWHGAZTO068576, GWHGAZTO073419, GWHGAZTO073421, GWHGAZTO079083, GWHGAZTO081362, GWHGAZTO087892, GWHGAZTO089198,
GWHGAZTO089200, GWHGAZTO091645, GWHGAZTO093198, GWHGAZTO095309

Amino acid metabolism > biosynthesis > shikimate family > tryptophan (30):
- GWHGAZTO000260
- GWHGAZTO001661
- GWHGAZTO017581
- GWHGAZTO021898
- GWHGAZTO023235
- GWHGAZTO026377
- GWHGAZTO027122
- GWHGAZTO027124
- GWHGAZTO027125
- GWHGAZTO027130
- GWHGAZTO027131
- GWHGAZTO027415
- GWHGAZTO029970
- GWHGAZTO030013
- GWHGAZTO042320
- GWHGAZTO046625
- GWHGAZTO047864
- GWHGAZTO050352
- GWHGAZTO069273
- GWHGAZTO076293
- GWHGAZTO077005
- GWHGAZTO077006
- GWHGAZTO077007
- GWHGAZTO077294
- GWHGAZTO079649
- GWHGAZTO079695
- GWHGAZTO079696
- GWHGAZTO089967
- GWHGAZTO094499
- GWHGAZTO096852
